Protein glycosylation in Astyanax mexicanus (part 1 of 2)

Class: Protein modification. Proteins placed by automatic annotation (unreviewed entries).

Member: alpha-1,3-mannosyl-glycoprotein 2-beta-N-acetylglucosaminyltransferase (EC 2.4.1.101). Genes: ENSAMXG00000029611.1 (A0A3B1JRJ3), ENSAMXG00000043888.1 (A0A3B1K1I4)
  N(4)-(alpha-D-Man-(1->3)-[alpha-D-Man-(1->3)-[alpha-D-Man-(1->6)]-alpha-D-Man-(1->6)]-beta-D-Man-(1->4)-beta-D-GlcNAc-(1->4)-beta-D-GlcNAc)-L-asparaginyl-[protein] (N-glucan mannose isomer 5A1,2) + UDP-N-acetyl-alpha-D-glucosamine = N(4)-{beta-D-GlcNAc-(1->2)-alpha-D-Man-(1->3)-[alpha-D-Man-(1->3)-[alpha-D-Man-(1->6)]-alpha-D-Man-(1->6)]-beta-D-Man-(1->4)-beta-D-GlcNAc-(1->4)-beta-D-GlcNAc}-L-asparaginyl-[protein] + UDP + H(+) [RHEA:11456]
Member: glycoprotein 6-alpha-L-fucosyltransferase (EC 2.4.1.68). Genes: ENSAMXG00000011744.2 (W5KWW1), ENSAMXG00000030587.1 (A0A3B1JMU1)
  N(4)-{beta-D-GlcNAc-(1->2)-alpha-D-Man-(1->3)-[beta-D-GlcNAc-(1->2)-alpha-D-Man-(1->6)]-beta-D-Man-(1->4)-beta-D-GlcNAc-(1->4)-beta-D-GlcNAc}-L-asparaginyl-[protein] + GDP-beta-L-fucose = an N(4)-{beta-D-GlcNAc-(1->2)-alpha-D-Man-(1->3)-[beta-D-GlcNAc-(1->2)-alpha-D-Man-(1->6)]-beta-D-Man-(1->4)-beta-D-GlcNAc-(1->4)-[alpha-L-Fuc-(1->6)]-beta-D-GlcNAc}-L-asparaginyl-[protein] + GDP + H(+) [RHEA:12985]
Member: UDP-N-acetylglucosamine--dolichyl-phosphate N-acetylglucosaminephosphotransferase (EC 2.7.8.15). Genes: ENSAMXG00000003506.2 (W5K7L8)
  a di-trans,poly-cis-dolichyl phosphate + UDP-N-acetyl-alpha-D-glucosamine = an N-acetyl-alpha-D-glucosaminyl-diphospho-di-trans,poly-cis-dolichol + UMP [RHEA:13289]
Member: dolichyldiphosphatase (EC 3.6.1.43). Genes: ENSAMXG00000032913.1 (A0A3B1JPW7)
  a di-trans,poly-cis-dolichyl diphosphate + H2O = a di-trans,poly-cis-dolichyl phosphate + phosphate + H(+) [RHEA:14385]
Member: xylosylprotein 4-beta-galactosyltransferase (EC 2.4.1.133). Genes: ENSAMXG00000010933.2 (W5KUH0)
  3-O-(beta-D-xylosyl)-L-seryl-[protein] + UDP-alpha-D-galactose = 3-O-(beta-D-galactosyl-(1->4)-beta-D-xylosyl)-L-seryl-[protein] + UDP + H(+) [RHEA:15297]
Member: N-acetylgalactosaminide beta-1,3-galactosyltransferase (EC 2.4.1.122). Genes: ENSAMXG00000013071.2 (W5L0T5), ENSAMXG00000024640.2 (W5LR71), ENSAMXG00000042754.1 (A0A3B1IYD0), ENSAMXG00000029418.1 (A0A3B1IYH4)
  an N-acetyl-alpha-D-galactosaminyl derivative + UDP-alpha-D-galactose = a beta-D-galactosyl-(1->3)-N-acetyl-alpha-D-galactosaminyl derivative + UDP + H(+) [RHEA:15621]
Member: alpha-1,6-mannosyl-glycoprotein 6-beta-N-acetylglucosaminyltransferase (EC 2.4.1.155). Genes: ENSAMXG00000003586.2 (W5K7V0), ENSAMXG00000015857.2 (W5L930), ENSAMXG00000036073.1 (A0A3B1IX10)
  N(4)-{beta-D-GlcNAc-(1->2)-[beta-D-GlcNAc-(1->4)]-alpha-D-Man-(1->3)-[beta-D-GlcNAc-(1->2)-alpha-D-Man-(1->6)]-beta-D-Man-(1->4)-beta-D-GlcNAc-(1->4)-beta-D-GlcNAc}-L-asparaginyl-[protein] + UDP-N-acetyl-alpha-D-glucosamine = N(4)-{beta-D-GlcNAc-(1->2)-[beta-D-GlcNAc-(1->4)]-alpha-D-Man-(1->3)-[beta-D-GlcNAc-(1->2)-[beta-D-GlcNAc-(1->6)]-alpha-D-Man-(1->6)]-beta-D-Man-(1->4)-beta-D-GlcNAc-(1->4)-beta-D-GlcNAc}-L-asparaginyl-[protein] + UDP + H(+) [RHEA:16921]
Member: dolichyl-phosphate-mannose--protein mannosyltransferase (EC 2.4.1.109). Genes: ENSAMXG00000011669.2 (W5KWP3)
  a di-trans,poly-cis-dolichyl beta-D-mannosyl phosphate + L-seryl-[protein] = 3-O-(alpha-D-mannosyl)-L-seryl-[protein] + a di-trans,poly-cis-dolichyl phosphate + H(+) [RHEA:17377]
  a di-trans,poly-cis-dolichyl beta-D-mannosyl phosphate + L-threonyl-[protein] = 3-O-(alpha-D-mannosyl)-L-threonyl-[protein] + a di-trans,poly-cis-dolichyl phosphate + H(+) [RHEA:53396]
Member: N-acetyllactosamine synthase (EC 2.4.1.90). Genes: ENSAMXG00000012181.2 (W5KY63), ENSAMXG00000040507.1 (A0A3B1INP3), ENSAMXG00000034558.1 (A0A3B1J7U4), ENSAMXG00000038091.1 (A0A3B1K7K9)
  N-acetyl-D-glucosamine + UDP-alpha-D-galactose = beta-D-galactosyl-(1->4)-N-acetyl-D-glucosamine + UDP + H(+) [RHEA:17745]
Member: N-acetyllactosamine synthase (EC 2.4.1.90); neolactotriaosylceramide beta-1,4-galactosyltransferase (EC 2.4.1.275); beta-N-acetylglucosaminylglycopeptide beta-1,4-galactosyltransferase (EC 2.4.1.38). Genes: ENSAMXG00000013257.2 (W5L1D3)
  N-acetyl-D-glucosamine + UDP-alpha-D-galactose = beta-D-galactosyl-(1->4)-N-acetyl-D-glucosamine + UDP + H(+) [RHEA:17745]
  a beta-D-GlcNAc-(1->3)-beta-D-Gal-(1->4)-beta-D-Glc-(1<->1)-Cer(d18:1(4E)) + UDP-alpha-D-galactose = a neolactoside nLc4Cer(d18:1(4E)) + UDP + H(+) [RHEA:31499]
  an N-acetyl-beta-D-glucosaminyl derivative + UDP-alpha-D-galactose = a beta-D-galactosyl-(1->4)-N-acetyl-beta-D-glucosaminyl derivative + UDP + H(+) [RHEA:22932]
  a beta-D-glucosylceramide + UDP-alpha-D-galactose = a beta-D-galactosyl-(1->4)-beta-D-glucosyl-(1<->1)-ceramide + UDP + H(+) [RHEA:62552]
  a neolactoside IV(3)-beta-GlcNAc-nLc4Cer + UDP-alpha-D-galactose = a neolactoside nLc6Cer + UDP + H(+) [RHEA:62548]
Member: N-acetylglucosaminyl-proteoglycan 4-beta-glucuronosyltransferase (EC 2.4.1.225); glucuronosyl-N-acetylglucosaminyl-proteoglycan 4-alpha-N-acetylglucosaminyltransferase (EC 2.4.1.224). Genes: ENSAMXG00000010369.2 (W5KSV0), ENSAMXG00000043679.1 (W5KYT6), ENSAMXG00000016992.2 (W5LCE8), ENSAMXG00000021176.2 (W5LPL7)
  3-O-{alpha-D-GlcNAc-[(1->4)-beta-D-GlcA-(1->4)-alpha-D-GlcNAc](n)-(1->4)-beta-D-GlcA-(1->3)-beta-D-Gal-(1->3)-beta-D-Gal-(1->4)-beta-D-Xyl}-L-seryl-[protein] + UDP-alpha-D-glucuronate = 3-O-{[(1->4)-beta-D-GlcA-(1->4)-alpha-D-GlcNAc](n+1)-(1->4)-beta-D-GlcA-(1->3)-beta-D-Gal-(1->3)-beta-D-Gal-(1->4)-beta-D-Xyl}-L-seryl-[protein] + UDP + H(+) [RHEA:20908]
  3-O-{[(1->4)-beta-D-GlcA-(1->4)-alpha-D-GlcNAc](n)-(1->4)-beta-D-GlcA-(1->3)-beta-D-Gal-(1->3)-beta-D-Gal-(1->4)-beta-D-Xyl}-L-seryl-[protein] + UDP-N-acetyl-alpha-D-glucosamine = 3-O-{alpha-D-GlcNAc-[(1->4)-beta-D-GlcA-(1->4)-alpha-D-GlcNAc](n)-(1->4)-beta-D-GlcA-(1->3)-beta-D-Gal-(1->3)-beta-D-Gal-(1->4)-beta-D-Xyl}-L-seryl-[protein] + UDP + H(+) [RHEA:16213]
Member: dolichyl-phosphate beta-D-mannosyltransferase (EC 2.4.1.83). Genes: ENSAMXG00000030726.1 (A0A3B1IVU8)
  a di-trans,poly-cis-dolichyl phosphate + GDP-alpha-D-mannose = a di-trans,poly-cis-dolichyl beta-D-mannosyl phosphate + GDP [RHEA:21184]
Member: dolichyl-diphosphooligosaccharide--protein glycotransferase (EC 2.4.99.18). Genes: ENSAMXG00000006394.2 (W5KG49), ENSAMXG00000020397.2 (W5LME2), ENSAMXG00000035226.1 (A0A3B1JBB7)
  a di-trans,poly-cis-dolichyl diphosphooligosaccharide + L-asparaginyl-[protein] = N(4)-(oligosaccharide-(1->4)-N-acetyl-beta-D-glucosaminyl-(1->4)-N-acetyl-beta-D-glucosaminyl)-L-asparaginyl-[protein] + a di-trans,poly-cis-dolichyl diphosphate + H(+) [RHEA:22980]
Member: galactosylgalactosylxylosylprotein 3-beta-glucuronosyltransferase (EC 2.4.1.135). Genes: ENSAMXG00000004678.2 (W5KB24), B3GAT1 (W5KG54), ENSAMXG00000011489.2 (W5KW43), ENSAMXG00000039282.1 (A0A3B1IHV7)
  3-O-(beta-D-galactosyl-(1->3)-beta-D-galactosyl-(1->4)-beta-D-xylosyl)-L-seryl-[protein] + UDP-alpha-D-glucuronate = 3-O-(beta-D-GlcA-(1->3)-beta-D-Gal-(1->3)-beta-D-Gal-(1->4)-beta-D-Xyl)-L-seryl-[protein] + UDP + H(+) [RHEA:24168]
Member: GDP-Man:Man2GlcNAc2-PP-dolichol alpha-1,6-mannosyltransferase (EC 2.4.1.257); GDP-Man:Man1GlcNAc2-PP-dolichol alpha-1,3-mannosyltransferase (EC 2.4.1.132). Genes: ENSAMXG00000042625.1 (A0A3B1KDC4)
  an alpha-D-Man-(1->3)-beta-D-Man-(1->4)-beta-D-GlcNAc-(1->4)-alpha-D-GlcNAc-diphospho-di-trans,poly-cis-dolichol + GDP-alpha-D-mannose = an alpha-D-Man-(1->3)-[alpha-D-Man-(1->6)]-beta-D-Man-(1->4)-beta-D-GlcNAc-(1->4)-alpha-D-GlcNAc-diphospho-di-trans,poly-cis-dolichol + GDP + H(+) [RHEA:29519]
  a beta-D-Man-(1->4)-beta-D-GlcNAc-(1->4)-alpha-D-GlcNAc-diphospho-di-trans,poly-cis-dolichol + GDP-alpha-D-mannose = an alpha-D-Man-(1->3)-beta-D-Man-(1->4)-beta-D-GlcNAc-(1->4)-alpha-D-GlcNAc-diphospho-di-trans,poly-cis-dolichol + GDP + H(+) [RHEA:29515]
  an alpha-D-Man-(1->6)-beta-D-Man-(1->4)-beta-D-GlcNAc-(1->4)-alpha-D-GlcNAc-diphospho-di-trans,poly-cis-dolichol + GDP-alpha-D-mannose = an alpha-D-Man-(1->3)-[alpha-D-Man-(1->6)]-beta-D-Man-(1->4)-beta-D-GlcNAc-(1->4)-alpha-D-GlcNAc-diphospho-di-trans,poly-cis-dolichol + GDP + H(+) [RHEA:79027]
  a beta-D-Man-(1->4)-beta-D-GlcNAc-(1->4)-alpha-D-GlcNAc-diphospho-di-trans,poly-cis-dolichol + GDP-alpha-D-mannose = an alpha-D-Man-(1->6)-beta-D-Man-(1->4)-beta-D-GlcNAc-(1->4)-alpha-D-GlcNAc-diphospho-di-trans,poly-cis-dolichol + GDP + H(+) [RHEA:79023]
Member: GDP-Man:Man3GlcNAc2-PP-dolichol alpha-1,2-mannosyltransferase (EC 2.4.1.131). Genes: ENSAMXG00000034017.1 (A0A3B1ITZ6)
  an alpha-D-Man-(1->3)-[alpha-D-Man-(1->6)]-beta-D-Man-(1->4)-beta-D-GlcNAc-(1->4)-alpha-D-GlcNAc-diphospho-di-trans,poly-cis-dolichol + 2 GDP-alpha-D-mannose = an alpha-D-Man-(1->2)-alpha-D-Man-(1->2)-alpha-D-Man-(1->3)-[alpha-D-Man-(1->6)]-beta-D-Man-(1->4)-beta-D-GlcNAc-(1->4)-alpha-D-GlcNAc-diphospho-di-trans,poly-cis-dolichol + 2 GDP + 2 H(+) [RHEA:29523]
Member: dolichyl-P-Man:Man5GlcNAc2-PP-dolichol alpha-1,3-mannosyltransferase (EC 2.4.1.258). Genes: ENSAMXG00000001480.2 (W5K1P5)
  an alpha-D-Man-(1->2)-alpha-D-Man-(1->2)-alpha-D-Man-(1->3)-[alpha-D-Man-(1->6)]-beta-D-Man-(1->4)-beta-D-GlcNAc-(1->4)-alpha-D-GlcNAc-diphospho-di-trans,poly-cis-dolichol + a di-trans,poly-cis-dolichyl beta-D-mannosyl phosphate = an alpha-D-Man-(1->2)-alpha-D-Man-(1->2)-alpha-D-Man-(1->3)-[alpha-D-Man-(1->3)-alpha-D-Man-(1->6)]-beta-D-Man-(1->4)-beta-D-GlcNAc-(1->4)-alpha-D-GlcNAc-diphospho-di-trans,poly-cis-dolichol + a di-trans,poly-cis-dolichyl phosphate + H(+) [RHEA:29527]
Member: dolichyl-P-Man:Man7GlcNAc2-PP-dolichol alpha-1,6-mannosyltransferase (EC 2.4.1.260). Genes: ENSAMXG00000030894.1 (A0A3B1JC63)
  an alpha-D-Man-(1->2)-alpha-D-Man-(1->2)-alpha-D-Man-(1->3)-[alpha-D-Man-(1->2)-alpha-D-Man-(1->3)-alpha-D-Man-(1->6)]-beta-D-Man-(1->4)-beta-D-GlcNAc-(1->4)-alpha-D-GlcNAc-diphospho-di-trans,poly-cis-dolichol + a di-trans,poly-cis-dolichyl beta-D-mannosyl phosphate = an alpha-D-Man-(1->2)-alpha-D-Man-(1->2)-alpha-D-Man-(1->3)-[alpha-D-Man-(1->2)-alpha-D-Man-(1->3)-[alpha-D-Man-(1->6)]-alpha-D-Man-(1->6)]-beta-D-Man-(1->4)-beta-D-GlcNAc-(1->4)-alpha-D-GlcNAc-diphospho-di-trans,poly-cis-dolichol + a di-trans,poly-cis-dolichyl phosphate + H(+) [RHEA:29535]
Member: dolichyl-P-Glc:Man9GlcNAc2-PP-dolichol alpha-1,3-glucosyltransferase (EC 2.4.1.267). Genes: ENSAMXG00000010552.2 (W5KTC4)
  an alpha-D-Man-(1->2)-alpha-D-Man-(1->2)-alpha-D-Man-(1->3)-[alpha-D-Man-(1->2)-alpha-D-Man-(1->3)-[alpha-D-Man-(1->2)-alpha-D-Man-(1->6)]-alpha-D-Man-(1->6)]-beta-D-Man-(1->4)-beta-D-GlcNAc-(1->4)-alpha-D-GlcNAc-diphospho-di-trans,poly-cis-dolichol + a di-trans,poly-cis-dolichyl beta-D-glucosyl phosphate = an alpha-D-Glc-(1->3)-alpha-D-Man-(1->2)-alpha-D-Man-(1->2)-alpha-D-Man-(1->3)-[alpha-D-Man-(1->2)-alpha-D-Man-(1->3)-[alpha-D-Man-(1->2)-alpha-D-Man-(1->6)]-alpha-D-Man-(1->6)]-beta-D-Man-(1->4)-beta-D-GlcNAc-(1->4)-alpha-D-GlcNAc-diphospho-di-trans,poly-cis-dolichol + a di-trans,poly-cis-dolichyl phosphate + H(+) [RHEA:30635]
Member: glucosylceramide beta-1,4-galactosyltransferase (EC 2.4.1.274). Genes: ENSAMXG00000002432.2 (W5K4H1), ENSAMXG00000039952.1 (A0A3B1JEL8)
  a beta-D-glucosyl-(1<->1')-N-acylsphing-4-enine + UDP-alpha-D-galactose = a beta-D-Gal-(1->4)-beta-D-Glc-(1<->1)-Cer(d18:1(4E)) + UDP + H(+) [RHEA:31495]
Member: protein O-mannose beta-1,4-N-acetylglucosaminyltransferase (EC 2.4.1.312). Genes: ENSAMXG00000025374.2 (W5LSS5)
  3-O-(alpha-D-mannosyl)-L-threonyl-[protein] + UDP-N-acetyl-alpha-D-glucosamine = 3-O-(N-acetyl-beta-D-glucosaminyl-(1->4)-alpha-D-mannosyl)-L-threonyl-[protein] + UDP + H(+) [RHEA:37663]
Member. Genes: ENSAMXG00000036615.1 (A0A3B1JYE6)
  3-O-[beta-D-Xyl-(1->4)-Rib-ol-P-Rib-ol-P-3-beta-D-GalNAc-(1->3)-beta-D-GlcNAc-(1->4)-(O-6-P-alpha-D-Man)]-Thr-[protein] + UDP-alpha-D-glucuronate = 3-O-[beta-D-GlcA-(1->3)-beta-D-Xyl-(1->4)-Rib-ol-P-Rib-ol-P-3-beta-D-GalNAc-(1->3)-beta-D-GlcNAc-(1->4)-(O-6-P-alpha-D-Man)]-Thr-[protein] + UDP + H(+) [RHEA:46860]
Member: polypeptide N-acetylgalactosaminyltransferase (EC 2.4.1.41). Genes: ENSAMXG00000000841.2 (W5JZU5), ENSAMXG00000006603.2 (W5KGS3), ENSAMXG00000010446.2 (W5KT20), ENSAMXG00000010511.2 (W5KT84), ENSAMXG00000017087.2 (W5LCM8), ENSAMXG00000042908.1 (A0A3B1IZA7), ENSAMXG00000039168.1 (A0A3B1J097), ENSAMXG00000038639.1 (A0A3B1KI52)
  L-threonyl-[protein] + UDP-N-acetyl-alpha-D-galactosamine = a 3-O-[N-acetyl-alpha-D-galactosaminyl]-L-threonyl-[protein] + UDP + H(+) [RHEA:52424]
  L-seryl-[protein] + UDP-N-acetyl-alpha-D-galactosamine = a 3-O-[N-acetyl-alpha-D-galactosaminyl]-L-seryl-[protein] + UDP + H(+) [RHEA:23956]
Member: ditrans,polycis-polyprenyl diphosphate synthase [(2E,6E)-farnesyl diphosphate specific] (EC 2.5.1.87). Genes: ENSAMXG00000032738.1 (A0A3B1J5I0)
  n isopentenyl diphosphate + (2E,6E)-farnesyl diphosphate = a di-trans,poly-cis-polyprenyl diphosphate + n diphosphate [RHEA:53008]
Member: dolichyl-phosphate-mannose--protein mannosyltransferase (EC 2.4.1.109). Genes: ENSAMXG00000007997.2 (W5KKV6)
  a di-trans,poly-cis-dolichyl beta-D-mannosyl phosphate + L-threonyl-[protein] = 3-O-(alpha-D-mannosyl)-L-threonyl-[protein] + a di-trans,poly-cis-dolichyl phosphate + H(+) [RHEA:53396]
  a di-trans,poly-cis-dolichyl beta-D-mannosyl phosphate + L-seryl-[protein] = 3-O-(alpha-D-mannosyl)-L-seryl-[protein] + a di-trans,poly-cis-dolichyl phosphate + H(+) [RHEA:17377]
Member: D-ribitol-5-phosphate cytidylyltransferase (EC 2.7.7.40). Genes: ENSAMXG00000006587.2 (W5KGP9)
  D-ribulose 5-phosphate + CTP + H(+) = CDP-D-ribulose + diphosphate [RHEA:53612]
  D-ribose 5-phosphate + CTP + H(+) = CDP-D-ribose + diphosphate [RHEA:53872]
  D-ribitol 5-phosphate + CTP + H(+) = CDP-L-ribitol + diphosphate [RHEA:12456]
Member. Genes: ENSAMXG00000011229.2 (W5KVE4)
  3-O-(alpha-D-mannosyl)-L-threonyl-[protein] + UDP-N-acetyl-alpha-D-glucosamine = 3-O-(N-acetyl-beta-D-glucosaminyl-(1->2)-alpha-D-mannosyl)-L-threonyl-[protein] + UDP + H(+) [RHEA:54128]
Member. Genes: ENSAMXG00000024955.2 (W5LRW8), ENSAMXG00000025463.2 (W5LT08)
  an N-acetyl-alpha-neuraminyl-(2->3)-beta-D-galactosyl-(1->4)-N-acetyl-beta-D-glucosaminyl derivative + GDP-beta-L-fucose = an alpha-Neu5Ac-(2->3)-beta-D-Gal-(1->4)-[alpha-L-Fuc-(1->3)]-beta-D-GlcNAc derivative + GDP + H(+) [RHEA:56076]
Member: 4-galactosyl-N-acetylglucosaminide 3-alpha-L-fucosyltransferase (EC 2.4.1.152). Genes: ENSAMXG00000024914.2 (W5LRS7)
  an N-acetyl-alpha-neuraminyl-(2->3)-beta-D-galactosyl-(1->4)-N-acetyl-beta-D-glucosaminyl derivative + GDP-beta-L-fucose = an alpha-Neu5Ac-(2->3)-beta-D-Gal-(1->4)-[alpha-L-Fuc-(1->3)]-beta-D-GlcNAc derivative + GDP + H(+) [RHEA:56076]
  a beta-D-galactosyl-(1->4)-N-acetyl-beta-D-glucosaminyl derivative + GDP-beta-L-fucose = a beta-D-galactosyl-(1->4)-[alpha-L-fucosyl-(1->3)]-N-acetyl-beta-D-glucosaminyl derivative + GDP + H(+) [RHEA:14257]
  a neolactoside nLc4Cer + GDP-beta-L-fucose = a neolactoside III(3)-alpha-Fuc-nLc4Cer + GDP + H(+) [RHEA:48376]
  an alpha-Neu5Ac-(2->3)-beta-D-Gal-(1->4)-beta-D-GlcNAc-(1->3)-beta-D-Gal-(1->4)-beta-D-GlcNAc derivative + GDP-beta-L-fucose = an alpha-Neu5Ac-(2->3)-beta-D-Gal-(1->4)-beta-D-GlcNAc-(1->3)-beta-D-Gal-(1->4)-[alpha-L-Fuc-(1->3)]-beta-D-GlcNAc derivative + GDP + H(+) [RHEA:68044]
  alpha-D-galactosyl-(1->3)-beta-D-galactosyl-(1->4)-N-acetyl-beta-D-glucosaminyl-(1->3)-beta-D-galactosyl-(1->4)-beta-D-glucosyl-(1<->1')-ceramide + GDP-beta-L-fucose = a neolactoside IV(3)-alpha-Gal,III(3)-alpha-Fuc-nLc4Cer + GDP + H(+) [RHEA:48380]
  beta-D-Gal-(1->4)-beta-D-GlcNAc-(1->3)-beta-D-Gal-(1->4)-D-Glc + GDP-beta-L-fucose = beta-D-Gal-(1->4)-[alpha-L-Fuc-(1->3)]-beta-D-GlcNAc-(1->3)-beta-D-Gal-(1->4)-D-Glc + GDP + H(+) [RHEA:77187]
  an alpha-L-Fuc-(1->2)-beta-D-Gal-(1->4)-beta-D-GlcNAc derivative + GDP-beta-L-fucose = an alpha-L-Fuc-(1->2)-beta-D-Gal-(1->4)-[alpha-L-Fuc-(1->3)]-beta-D-GlcNAc derivative + GDP + H(+) [RHEA:77191]
  alpha-N-glycoloylneuraminosyl-(2->3)-beta-D-galactosyl-(1->4)-N-acetyl-beta-D-glucosaminyl-(1->3)-beta-D-galactosyl-(1->4)-N-acetyl-beta-D-glucosaminyl-(1->3)-beta-D-galactosyl-(1->4)-beta-D-glucosyl-(1<->1')-ceramide + GDP-beta-L-fucose = alpha-N-glycoloylneuraminosyl-(2->3)-beta-D-galactosyl-(1->4)-N-acetyl-beta-D-glucosaminyl-(1->3)-beta-D-galactosyl-(1->4)-[alpha-L-fucosyl-(1->3)]-N-acetyl-beta-D-glucosaminyl-(1->3)-beta-D-galactosyl-(1->4)-beta-D-glucosyl-(1<->1')-ceramide + GDP + H(+) [RHEA:48388]
Member: 4-galactosyl-N-acetylglucosaminide 3-alpha-L-fucosyltransferase (EC 2.4.1.152). Genes: ENSAMXG00000025159.2 (W5LSG0), ENSAMXG00000037868.1 (A0A3B1K5W1)
  an N-acetyl-alpha-neuraminyl-(2->3)-beta-D-galactosyl-(1->4)-N-acetyl-beta-D-glucosaminyl derivative + GDP-beta-L-fucose = an alpha-Neu5Ac-(2->3)-beta-D-Gal-(1->4)-[alpha-L-Fuc-(1->3)]-beta-D-GlcNAc derivative + GDP + H(+) [RHEA:56076]
  a beta-D-galactosyl-(1->4)-N-acetyl-beta-D-glucosaminyl derivative + GDP-beta-L-fucose = a beta-D-galactosyl-(1->4)-[alpha-L-fucosyl-(1->3)]-N-acetyl-beta-D-glucosaminyl derivative + GDP + H(+) [RHEA:14257]
  a neolactoside nLc4Cer + GDP-beta-L-fucose = a neolactoside III(3)-alpha-Fuc-nLc4Cer + GDP + H(+) [RHEA:48376]
  an alpha-Neu5Ac-(2->3)-beta-D-Gal-(1->4)-beta-D-GlcNAc-(1->3)-beta-D-Gal-(1->4)-beta-D-GlcNAc derivative + GDP-beta-L-fucose = an alpha-Neu5Ac-(2->3)-beta-D-Gal-(1->4)-beta-D-GlcNAc-(1->3)-beta-D-Gal-(1->4)-[alpha-L-Fuc-(1->3)]-beta-D-GlcNAc derivative + GDP + H(+) [RHEA:68044]
  beta-D-Gal-(1->4)-beta-D-GlcNAc-(1->3)-beta-D-Gal-(1->4)-D-Glc + GDP-beta-L-fucose = beta-D-Gal-(1->4)-[alpha-L-Fuc-(1->3)]-beta-D-GlcNAc-(1->3)-beta-D-Gal-(1->4)-D-Glc + GDP + H(+) [RHEA:77187]
  an alpha-L-Fuc-(1->2)-beta-D-Gal-(1->4)-beta-D-GlcNAc derivative + GDP-beta-L-fucose = an alpha-L-Fuc-(1->2)-beta-D-Gal-(1->4)-[alpha-L-Fuc-(1->3)]-beta-D-GlcNAc derivative + GDP + H(+) [RHEA:77191]
  alpha-N-glycoloylneuraminosyl-(2->3)-beta-D-galactosyl-(1->4)-N-acetyl-beta-D-glucosaminyl-(1->3)-beta-D-galactosyl-(1->4)-N-acetyl-beta-D-glucosaminyl-(1->3)-beta-D-galactosyl-(1->4)-beta-D-glucosyl-(1<->1')-ceramide + GDP-beta-L-fucose = alpha-N-glycoloylneuraminosyl-(2->3)-beta-D-galactosyl-(1->4)-N-acetyl-beta-D-glucosaminyl-(1->3)-beta-D-galactosyl-(1->4)-[alpha-L-fucosyl-(1->3)]-N-acetyl-beta-D-glucosaminyl-(1->3)-beta-D-galactosyl-(1->4)-beta-D-glucosyl-(1<->1')-ceramide + GDP + H(+) [RHEA:48388]
  alpha-D-galactosyl-(1->3)-beta-D-galactosyl-(1->4)-N-acetyl-beta-D-glucosaminyl-(1->3)-beta-D-galactosyl-(1->4)-beta-D-glucosyl-(1<->1')-ceramide + GDP-beta-L-fucose = a neolactoside IV(3)-alpha-Gal,III(3)-alpha-Fuc-nLc4Cer + GDP + H(+) [RHEA:48380]
Member: 4-galactosyl-N-acetylglucosaminide 3-alpha-L-fucosyltransferase (EC 2.4.1.152). Genes: ENSAMXG00000034385.1 (A0A3B1KEQ2)
  an N-acetyl-alpha-neuraminyl-(2->3)-beta-D-galactosyl-(1->4)-N-acetyl-beta-D-glucosaminyl derivative + GDP-beta-L-fucose = an alpha-Neu5Ac-(2->3)-beta-D-Gal-(1->4)-[alpha-L-Fuc-(1->3)]-beta-D-GlcNAc derivative + GDP + H(+) [RHEA:56076]
  a beta-D-galactosyl-(1->4)-N-acetyl-beta-D-glucosaminyl derivative + GDP-beta-L-fucose = a beta-D-galactosyl-(1->4)-[alpha-L-fucosyl-(1->3)]-N-acetyl-beta-D-glucosaminyl derivative + GDP + H(+) [RHEA:14257]
  a neolactoside nLc4Cer + GDP-beta-L-fucose = a neolactoside III(3)-alpha-Fuc-nLc4Cer + GDP + H(+) [RHEA:48376]
  an alpha-Neu5Ac-(2->3)-beta-D-Gal-(1->4)-beta-D-GlcNAc-(1->3)-beta-D-Gal-(1->4)-beta-D-GlcNAc derivative + GDP-beta-L-fucose = an alpha-Neu5Ac-(2->3)-beta-D-Gal-(1->4)-beta-D-GlcNAc-(1->3)-beta-D-Gal-(1->4)-[alpha-L-Fuc-(1->3)]-beta-D-GlcNAc derivative + GDP + H(+) [RHEA:68044]
  an alpha-L-Fuc-(1->2)-beta-D-Gal-(1->4)-beta-D-GlcNAc derivative + GDP-beta-L-fucose = an alpha-L-Fuc-(1->2)-beta-D-Gal-(1->4)-[alpha-L-Fuc-(1->3)]-beta-D-GlcNAc derivative + GDP + H(+) [RHEA:77191]
  beta-D-Gal-(1->4)-beta-D-GlcNAc-(1->3)-beta-D-Gal-(1->4)-D-Glc + GDP-beta-L-fucose = beta-D-Gal-(1->4)-[alpha-L-Fuc-(1->3)]-beta-D-GlcNAc-(1->3)-beta-D-Gal-(1->4)-D-Glc + GDP + H(+) [RHEA:77187]
  alpha-D-galactosyl-(1->3)-beta-D-galactosyl-(1->4)-N-acetyl-beta-D-glucosaminyl-(1->3)-beta-D-galactosyl-(1->4)-beta-D-glucosyl-(1<->1')-ceramide + GDP-beta-L-fucose = a neolactoside IV(3)-alpha-Gal,III(3)-alpha-Fuc-nLc4Cer + GDP + H(+) [RHEA:48380]
  alpha-N-glycoloylneuraminosyl-(2->3)-beta-D-galactosyl-(1->4)-N-acetyl-beta-D-glucosaminyl-(1->3)-beta-D-galactosyl-(1->4)-N-acetyl-beta-D-glucosaminyl-(1->3)-beta-D-galactosyl-(1->4)-beta-D-glucosyl-(1<->1')-ceramide + GDP-beta-L-fucose = alpha-N-glycoloylneuraminosyl-(2->3)-beta-D-galactosyl-(1->4)-N-acetyl-beta-D-glucosaminyl-(1->3)-beta-D-galactosyl-(1->4)-[alpha-L-fucosyl-(1->3)]-N-acetyl-beta-D-glucosaminyl-(1->3)-beta-D-galactosyl-(1->4)-beta-D-glucosyl-(1<->1')-ceramide + GDP + H(+) [RHEA:48388]
